One subsystem of EMBL GEMs Bradyrhizobium lablabi CCBAU 23086, a genome-scale metabolic model of Bradyrhizobium lablabi CCBAU 23086: 35 reactions and 28 genes.
The model file names no subsystems; reactions are grouped by the subsystem or pathway that their identifiers have in BiGG, VMH, KEGG or MetaCyc, so a group may be only a fragment of its pathway.

- Acetaldehyde [extracellular space] <=> Acetaldehyde [cytosol]. Acetaldehyde reversible transport, spontaneous (no gene).
- N-Acetylneuraminate [extracellular space] + H+ [extracellular space] => N-Acetylneuraminate [cytosol] + H+ [cytosol]. N-acetylneuraminate proton symport, encoded by WP_057859030.1.
- L-Aspartate [extracellular space] + 2 H+ [extracellular space] => L-Aspartate [cytosol] + 2 H+ [cytosol]. Aspartate transport via proton symport (2 H), encoded by WP_057859714.1.
- Benzoate [extracellular space] <=> Benzoate [cytosol]. Benzoate transport (diffusion), spontaneous (no gene).
- Choline [extracellular space] + H+ [extracellular space] <=> Choline [cytosol] + H+ [cytosol]. Choline transport via proton symport, no gene assigned.
- CO2 [extracellular space] <=> CO2 [cytosol]. CO2 transporter via diffusion, spontaneous (no gene).
- Deoxycytidine [extracellular space] + H+ [extracellular space] => Deoxycytidine [cytosol] + H+ [cytosol]. Deoxycytidine transport in via proton symport, encoded by WP_057860836.1.
- H+ [extracellular space] + D-Lactate [extracellular space] <=> H+ [cytosol] + D-Lactate [cytosol]. D lactate transport via proton symport, encoded by WP_057860903.1.
- ATP [cytosol] + H2O [cytosol] + Deoxyribose [extracellular space] => ADP [cytosol] + H+ [cytosol] + Phosphate [cytosol] + Deoxyribose [cytosol]. Deoxyribose transport via ABC system, no gene assigned.
- Formate [extracellular space] <=> Formate [cytosol]. Formate transport via diffusion, encoded by WP_057856149.1.
- Fumarate [extracellular space] + 2 H+ [extracellular space] => Fumarate [cytosol] + 2 H+ [cytosol]. Fumarate transport via proton symport (2 H), encoded by WP_057859714.1.
- Glycolate [extracellular space] + H+ [extracellular space] <=> Glycolate [cytosol] + H+ [cytosol]. Glycolate transport via proton symport, reversible, encoded by WP_057860903.1.
- Glycerol [cytosol] <=> Glycerol [extracellular space]. Glycerol transport via channel, encoded by WP_057858905.1.
- Guanine [extracellular space] <=> Guanine [cytosol]. Guanine transport, no gene assigned.
- H2O [extracellular space] <=> H2O [cytosol]. H2O transport via diffusion, encoded by WP_057858663.1 (can also be spontaneous).
- Hydrogen sulfide [extracellular space] <=> Hydrogen sulfide [cytosol]. H2St, spontaneous (no gene).
- H+ [extracellular space] + Potassium [extracellular space] => H+ [cytosol] + Potassium [cytosol]. Potassium reversible transport  via proton symport, encoded by WP_057856908.1 or WP_057859670.1.
- H+ [extracellular space] + Lactose [extracellular space] <=> H+ [cytosol] + Lactose [cytosol]. Lactose transport via proton symport, no gene assigned.
- H+ [extracellular space] + L-Lactate [extracellular space] <=> H+ [cytosol] + L-Lactate [cytosol]. L lactate reversible transport via proton symport, encoded by WP_057860903.1.
- 2 H+ [extracellular space] + L-Malate [extracellular space] => 2 H+ [cytosol] + L-Malate [cytosol]. Malate transport via proton symport (2 H), encoded by WP_057859714.1.
- ATP [cytosol] + H2O [cytosol] + Maltotetraose [extracellular space] => ADP [cytosol] + H+ [cytosol] + Maltotetraose [cytosol] + Phosphate [cytosol]. Maltotetraose transport via ABC system (EC 3.6.3), encoded by WP_057858894.1 and WP_057859562.1 and WP_057861595.1.
- Sodium [cytosol] + H+ [extracellular space] => H+ [cytosol] + Sodium [extracellular space]. Sodium proton antiporter  HNA is 11, encoded by WP_057859363.1 or WP_057859880.1 or WP_057859881.1 or WP_057859882.1 or WP_057859884.1 or WP_057859885.1 or WP_057862476.1 or WP_057862844.1.
- Ammonium [extracellular space] <=> Ammonium [cytosol]. Ammonia reversible transport, encoded by WP_057862270.1 (can also be spontaneous).
- Nitric oxide [extracellular space] <=> Nitric oxide [cytosol]. NO transport (diffusion), no gene assigned.
- O2 [extracellular space] <=> O2 [cytosol]. O2 transport  diffusion, spontaneous (no gene).
- H+ [extracellular space] + Phosphate [extracellular space] <=> H+ [cytosol] + Phosphate [cytosol]. Phosphate reversible transport via symport, encoded by WP_057863289.1.
- H+ [extracellular space] + L-Proline [extracellular space] <=> H+ [cytosol] + L-Proline [cytosol]. L proline reversible transport via proton symport, encoded by WP_057862416.1.
- Ornithine [cytosol] + Putrescine [extracellular space] <=> Putrescine [cytosol] + Ornithine [extracellular space]. Putrescine/ornithine antiporter, encoded by WP_057857237.1.
- 2 Sodium [extracellular space] + Sulfate [extracellular space] => 2 Sodium [cytosol] + Sulfate [cytosol]. SO4t4 2, encoded by WP_057859752.1.
- Spermidine [cytosol] + H+ [extracellular space] => H+ [cytosol] + Spermidine [extracellular space]. Spermidine transport out via proton antiport, encoded by WP_057857756.1.
- H+ [extracellular space] + Uridine [extracellular space] => H+ [cytosol] + Uridine [cytosol]. Uridine transport in via proton symport, encoded by WP_057860836.1.
- H+ [extracellular space] + Xanthosine [extracellular space] <=> H+ [cytosol] + Xanthosine [cytosol]. Xanthosine transport in via proton symport, no gene assigned.
- Succinate [cytosol] + Citrate [extracellular space] => Citrate [cytosol] + Succinate [extracellular space]. Citrate transport via succinate antiport, encoded by WP_057861902.1.
- 2 H+ [extracellular space] + Succinate [extracellular space] => 2 H+ [cytosol] + Succinate [cytosol]. Succinate transport via proton symport (2 H), encoded by WP_057859714.1.
- H+ [extracellular space] + Succinate [extracellular space] <=> H+ [cytosol] + Succinate [cytosol]. Succinate transport via proton symport, encoded by WP_057861883.1.

Subsystem: Transport, extracellular